Clusters of the STRING functional association network
Organism: Bifidobacterium longum

Amino acid ABC transporter, permease protein, 3-TM domain, and Bacterial periplasmic substrate-binding proteins: gluA (ATP-binding protein of ABC transporter for glutamate); gluB (Glutamate-binding protein of ABC transporter system); gluC (Permease protein of ABC transporter for glutamate); gluD (Permease protein of ABC transporter for glutamate); BL0074 (COG family: ABC-type amino acid transport system, permease component); BL0075 (COG family: ABC-type amino acid transport system, permease component); gltL (ATP binding protein of ABC transporter for glutamate/aspartate); BL0077 (Probable solute-binding protein for glutamate/aspartate ABC transporte); BL1116 (Possible chlorohydrolase-like protein); BL1117 (Narrowly conserved hypothetical protein); BL1118 (Probable amino-acid binding protein for ABC transporter system); BL1119 (Probable permease protein for ABC transporter system for amino-acids); BL1120 (Probable ATP binding protein of ABC transporter for amino-acids); BL1176 (ATP binding protein of ABC transporter); BL1177 (COG family: ABC-type amino acid transport system, permease component); BL1178 (Probable solute binding protein of ABC transporter system); BL1179 (Probable solute binding protein of ABC transporter system)
Bacterial periplasmic substrate-binding proteins, and Amino acid ABC transporter, permease protein, 3-TM domain: gluA (ATP-binding protein of ABC transporter for glutamate); gluB (Glutamate-binding protein of ABC transporter system); gluC (Permease protein of ABC transporter for glutamate); gluD (Permease protein of ABC transporter for glutamate); BL1176 (ATP binding protein of ABC transporter); BL1177 (COG family: ABC-type amino acid transport system, permease component); BL1178 (Probable solute binding protein of ABC transporter system); BL1179 (Probable solute binding protein of ABC transporter system)
Mixed, incl. Ligand-gated channel activity, and RmlC-like cupin domain superfamily: BL1116 (Possible chlorohydrolase-like protein); BL1117 (Narrowly conserved hypothetical protein); BL1118 (Probable amino-acid binding protein for ABC transporter system); BL1119 (Probable permease protein for ABC transporter system for amino-acids); BL1120 (Probable ATP binding protein of ABC transporter for amino-acids)
Mixed, incl. Gcp-like domain, and O-methyltransferase activity: BL0935 (Hypothetical protein in upf0102); BL0936 (Conserved hypothetical protein in chelatase subunits D/I family); BL0937 (Hypothetical protein with partial similarity to smf DNA processing pro); safC (SafC); dtd (Hypothetical protein); corA (Possible magnesium and cobalt transport protein); BL1449 (Solute binding protein of ABC transporter system); BL1451 (Hypothetical protein with C-terminal helix hairpin helix domain like t); BL1452 (Conserved hypothetical transmembrane protein related to ComA); BL1455 (Hypothetical protein); rimI (Probable ribosomal-protein-alanine N-acetyltransferase); gcp (Metalloendopeptidase Gcp); BL1553 (Hypothetical protein)
Mixed, incl. Gcp-like domain, and Helix-hairpin-helix DNA-binding motif, class 1: corA (Possible magnesium and cobalt transport protein); BL1449 (Solute binding protein of ABC transporter system); BL1451 (Hypothetical protein with C-terminal helix hairpin helix domain like t); BL1452 (Conserved hypothetical transmembrane protein related to ComA); BL1455 (Hypothetical protein); rimI (Probable ribosomal-protein-alanine N-acetyltransferase); gcp (Metalloendopeptidase Gcp)
3-5 exonuclease activity, and S1 domain: rph (Probable ribonuclease PH); rpsD (30S ribosomal protein S4); BL0948 (Narrowly conserved hypothetical protein); rpsA (RpsA); hrpA (HrpA)
Mixed, incl. O-methyltransferase activity, and D-amino acid metabolic process: BL0935 (Hypothetical protein in upf0102); BL0936 (Conserved hypothetical protein in chelatase subunits D/I family); BL0937 (Hypothetical protein with partial similarity to smf DNA processing pro); safC (SafC); dtd (Hypothetical protein)
Mixed, incl. Phosphate ion transport, and Signal transduction: BL0026 (Hypothetical protein); BL0027 (Narrowly conserved hypothetical protein); BL0030 (COG family: response regulators consisting of a CheY-like receiver dom); BL0031 (COG family: sensory transduction histidine kinases); lpqB (Hypothetical protein); fruE (Probable solute binding protein of ABC transporter system possibly for); fruK (ATP binding protein of ABC transporter); fruF (Probable ABC transport system permease protein for sugars); fruG (Probable ABC transporter permease protein for sugars); iunH (IU-nucleoside hydrolase); BL0309 (Possible oxidoreductase of the aldo/keto reductase family); BL0310 (Hypothetical protein); lemA (LemA-like protein); pstB (Probable ATP-binding protein of ABC transporter system for phosphate); pstA (Probable phosphate binding-protein of ABC transporter system); pstC (Probable phosphate permease protein of ABC transporter system); pstS (Phosphate-binding transport protein of ABC transporter system); BL0316 (COG family: response regulators consisting of a CheY-like receiver dom); BL0317 (COG family: sensory transduction histidine kinases); aroG (Phospho-2-keto-3-deoxyheptonate aldolase); aroG2 (Phospho-2-dehydro-3-deoxyheptonate aldolase, phe-sensitive); pepC2 (PepC); pcp (Pyrrolidone-carboxylate peptidase); BL0325 (Hypothetical protein); BL0326 (Possible protease or peptidase); BL0392 (Possible transcriptional regulatory protein with low similarity to res); BL0904 (Conserved hypothetical protein with duf47); BL0905 (Hypothetical protein in Pho-4 inorganic transporter family); cstA (CstA); BL1000 (COG family: response regulators consisting of a CheY-like receiver dom); BL1001 (COG family: sensory transduction histidine kinases); BL1657 (Response regulator of two-component system); BL1658 (Histidine kinase sensor of two component system); BL1692 (ATP binding protein of ABC transporter for pentoses); BL1693 (Probable repressor protein in (NagC/XylR) family); BL1694 (Probable sugar binding protein of ABC transporter for pentoses); BL1695 (ATP binding protein of ABC transporter for pentoses); BL1696 (COG family: ribose/xylose/arabinose/galactoside ABC-type transport sys); BL1706 (Possible sugar permease)
Mixed, incl. Signal transduction, and Phosphate ion transport: BL0030 (COG family: response regulators consisting of a CheY-like receiver dom); BL0031 (COG family: sensory transduction histidine kinases); lpqB (Hypothetical protein); iunH (IU-nucleoside hydrolase); BL0309 (Possible oxidoreductase of the aldo/keto reductase family); BL0310 (Hypothetical protein); lemA (LemA-like protein); pstB (Probable ATP-binding protein of ABC transporter system for phosphate); pstA (Probable phosphate binding-protein of ABC transporter system); pstC (Probable phosphate permease protein of ABC transporter system); pstS (Phosphate-binding transport protein of ABC transporter system); BL0316 (COG family: response regulators consisting of a CheY-like receiver dom); BL0317 (COG family: sensory transduction histidine kinases); aroG (Phospho-2-keto-3-deoxyheptonate aldolase); aroG2 (Phospho-2-dehydro-3-deoxyheptonate aldolase, phe-sensitive); pepC2 (PepC); pcp (Pyrrolidone-carboxylate peptidase); BL0325 (Hypothetical protein); BL0326 (Possible protease or peptidase); BL0392 (Possible transcriptional regulatory protein with low similarity to res); BL1000 (COG family: response regulators consisting of a CheY-like receiver dom); BL1001 (COG family: sensory transduction histidine kinases); BL1657 (Response regulator of two-component system); BL1658 (Histidine kinase sensor of two component system)
Signal transduction, and Phosphate transport: BL0030 (COG family: response regulators consisting of a CheY-like receiver dom); BL0031 (COG family: sensory transduction histidine kinases); lpqB (Hypothetical protein); pstB (Probable ATP-binding protein of ABC transporter system for phosphate); pstA (Probable phosphate binding-protein of ABC transporter system); pstC (Probable phosphate permease protein of ABC transporter system); pstS (Phosphate-binding transport protein of ABC transporter system); BL0316 (COG family: response regulators consisting of a CheY-like receiver dom); BL0317 (COG family: sensory transduction histidine kinases); BL0392 (Possible transcriptional regulatory protein with low similarity to res); BL1000 (COG family: response regulators consisting of a CheY-like receiver dom); BL1001 (COG family: sensory transduction histidine kinases); BL1657 (Response regulator of two-component system); BL1658 (Histidine kinase sensor of two component system)
His Kinase A (phosphoacceptor) domain, and OmpR/PhoB-type DNA-binding domain: BL0316 (COG family: response regulators consisting of a CheY-like receiver dom); BL0317 (COG family: sensory transduction histidine kinases); BL0392 (Possible transcriptional regulatory protein with low similarity to res); BL1000 (COG family: response regulators consisting of a CheY-like receiver dom); BL1001 (COG family: sensory transduction histidine kinases); BL1658 (Histidine kinase sensor of two component system)
Phosphate transport: pstB (Probable ATP-binding protein of ABC transporter system for phosphate); pstA (Probable phosphate binding-protein of ABC transporter system); pstC (Probable phosphate permease protein of ABC transporter system); pstS (Phosphate-binding transport protein of ABC transporter system); BL1657 (Response regulator of two-component system)
DAHP synthetase I/KDSA, and Thiol protease: aroG (Phospho-2-keto-3-deoxyheptonate aldolase); aroG2 (Phospho-2-dehydro-3-deoxyheptonate aldolase, phe-sensitive); pepC2 (PepC); pcp (Pyrrolidone-carboxylate peptidase); BL0325 (Hypothetical protein); BL0326 (Possible protease or peptidase)
Mixed, incl. ABC transporter, permease, and Periplasmic binding protein: BL0026 (Hypothetical protein); BL0027 (Narrowly conserved hypothetical protein); fruE (Probable solute binding protein of ABC transporter system possibly for); fruK (ATP binding protein of ABC transporter); fruF (Probable ABC transport system permease protein for sugars); fruG (Probable ABC transporter permease protein for sugars); BL0904 (Conserved hypothetical protein with duf47); BL0905 (Hypothetical protein in Pho-4 inorganic transporter family); cstA (CstA); BL1692 (ATP binding protein of ABC transporter for pentoses); BL1693 (Probable repressor protein in (NagC/XylR) family); BL1694 (Probable sugar binding protein of ABC transporter for pentoses); BL1695 (ATP binding protein of ABC transporter for pentoses); BL1696 (COG family: ribose/xylose/arabinose/galactoside ABC-type transport sys); BL1706 (Possible sugar permease)
ABC transporter, permease, and Periplasmic binding protein: fruE (Probable solute binding protein of ABC transporter system possibly for); fruK (ATP binding protein of ABC transporter); fruF (Probable ABC transport system permease protein for sugars); fruG (Probable ABC transporter permease protein for sugars); BL1692 (ATP binding protein of ABC transporter for pentoses); BL1693 (Probable repressor protein in (NagC/XylR) family); BL1694 (Probable sugar binding protein of ABC transporter for pentoses); BL1695 (ATP binding protein of ABC transporter for pentoses); BL1696 (COG family: ribose/xylose/arabinose/galactoside ABC-type transport sys); BL1706 (Possible sugar permease)
Sugar transport: fruE (Probable solute binding protein of ABC transporter system possibly for); fruK (ATP binding protein of ABC transporter); fruF (Probable ABC transport system permease protein for sugars); fruG (Probable ABC transporter permease protein for sugars); BL1706 (Possible sugar permease)
Mixed, incl. Periplasmic binding protein, and MarR-type HTH domain: BL1692 (ATP binding protein of ABC transporter for pentoses); BL1693 (Probable repressor protein in (NagC/XylR) family); BL1694 (Probable sugar binding protein of ABC transporter for pentoses); BL1695 (ATP binding protein of ABC transporter for pentoses); BL1696 (COG family: ribose/xylose/arabinose/galactoside ABC-type transport sys)
Phosphate ion transport, and Polyphosphate metabolic process: BL0026 (Hypothetical protein); BL0027 (Narrowly conserved hypothetical protein); BL0904 (Conserved hypothetical protein with duf47); BL0905 (Hypothetical protein in Pho-4 inorganic transporter family); cstA (CstA)
Mixed, incl. Type 1 protein exporter, and Suppression of apoptosis: BL0029 (Widely conserved hypothetical protein with possible helicase and ATP b); BL0145 (Hypothetical protein); BL0160 (COG family: transcriptional regulators); BL0161 (Hypothetical protein); BL0162 (Probable permease protein of ABC transporter system); BL0163 (Probable permease protein of ABC transporter system); BL0179 (Probable permease protein of ABC transporter system); BL0180 (Probable permease protein of ABC transporter system); BL0186 (COG family: esterase/lipase); BL0248 (Hypothetical protein with possible low molecular weight protein-tyrosi); BL0264 (COG family: ABC-type multidrug/protein/lipid transport system, ATPase ); BL0340 (Hypothetical protein); BL0341 (Similar to ATP binding protein of ABC transporter); BL0342 (Possible permease of ABC transporter); BL0343 (Possible permease protein of ABC transporter system); BL0344 (Possible solute binding protein of ABC transporter system); BL0347 (Narrowly conserved hypothetical protein with acyl transferase domain); psp1 (Hypothetical 14.5 kDa translational inhibitor protein); BL0681 (Conserved hypothetical transport protein); BL0682 (Protein probably involved in xylan degradation); pacL1 (PacL); BL0803 (Hypothetical protein); BL0805 (Hypothetical protein with similarity to gene 66 protein of mycobacteri); BL0806 (Hypothetical protein); BL0807 (Hypothetical protein with similarity to lipases and esterases); BL0808 (Hypothetical protein); BL1037 (Hypothetical protein); pacL2 (PacL2); BL1039 (Hypothetical protein); BL1566 (Conserved hypothetical transmembrane protein with duf6); BL1609 (Narrowly conserved hypothetical protein); BL1610 (Narrowly conserved hypothetical protein in transglutaminase family); ptpA (Low molecular weight protein-tyrosine-phosphatase)
Mixed, incl. Type 1 protein exporter, and Suppression of apoptosis: BL0145 (Hypothetical protein); BL0160 (COG family: transcriptional regulators); BL0161 (Hypothetical protein); BL0162 (Probable permease protein of ABC transporter system); BL0163 (Probable permease protein of ABC transporter system); BL0179 (Probable permease protein of ABC transporter system); BL0180 (Probable permease protein of ABC transporter system); BL0248 (Hypothetical protein with possible low molecular weight protein-tyrosi); BL0264 (COG family: ABC-type multidrug/protein/lipid transport system, ATPase ); BL0340 (Hypothetical protein); BL0341 (Similar to ATP binding protein of ABC transporter); BL0342 (Possible permease of ABC transporter); BL0343 (Possible permease protein of ABC transporter system); BL0344 (Possible solute binding protein of ABC transporter system); BL0347 (Narrowly conserved hypothetical protein with acyl transferase domain); psp1 (Hypothetical 14.5 kDa translational inhibitor protein); BL1566 (Conserved hypothetical transmembrane protein with duf6); ptpA (Low molecular weight protein-tyrosine-phosphatase)
Mixed, incl. CAAX-box protein processing, and Molybdate/tungstate binding, C-terminal: BL0340 (Hypothetical protein); BL0341 (Similar to ATP binding protein of ABC transporter); BL0342 (Possible permease of ABC transporter); BL0343 (Possible permease protein of ABC transporter system); BL0344 (Possible solute binding protein of ABC transporter system)
Protein targeting: ffh (Signal recognition particle protein); ftsY (FtsY signal recognition particle); secG (Protein-export membrane protein SecG); secE (Preprotein translocase SecE subunit); secA (Preprotein translocase SecA subunit)
Suppression of apoptosis, and Type 1 protein exporter: BL0179 (Probable permease protein of ABC transporter system); BL0180 (Probable permease protein of ABC transporter system); BL0248 (Hypothetical protein with possible low molecular weight protein-tyrosi); BL0264 (COG family: ABC-type multidrug/protein/lipid transport system, ATPase ); ptpA (Low molecular weight protein-tyrosine-phosphatase)
Mixed, incl. Alpha/Beta hydrolase fold, and Transglutaminase-like: BL0029 (Widely conserved hypothetical protein with possible helicase and ATP b); BL0186 (COG family: esterase/lipase); BL0681 (Conserved hypothetical transport protein); BL0682 (Protein probably involved in xylan degradation); pacL1 (PacL); BL0803 (Hypothetical protein); BL0805 (Hypothetical protein with similarity to gene 66 protein of mycobacteri); BL0806 (Hypothetical protein); BL0807 (Hypothetical protein with similarity to lipases and esterases); BL0808 (Hypothetical protein); BL1609 (Narrowly conserved hypothetical protein); BL1610 (Narrowly conserved hypothetical protein in transglutaminase family)
Mixed, incl. TAP-like protein, and RuvB-like P-loop domain: BL0029 (Widely conserved hypothetical protein with possible helicase and ATP b); BL0803 (Hypothetical protein); BL0805 (Hypothetical protein with similarity to gene 66 protein of mycobacteri); BL0806 (Hypothetical protein); BL0807 (Hypothetical protein with similarity to lipases and esterases); BL0808 (Hypothetical protein)
Mixed, incl. Transglutaminase-like, and Alpha/beta hydrolase fold: BL0186 (COG family: esterase/lipase); BL0681 (Conserved hypothetical transport protein); BL0682 (Protein probably involved in xylan degradation); pacL1 (PacL); BL1609 (Narrowly conserved hypothetical protein); BL1610 (Narrowly conserved hypothetical protein in transglutaminase family)
Mixed, incl. Nitroreductase-like, and Cytidine deaminase-like: BL0046 (Narrowly conserved hypothetical protein); BL0048 (COG family: PLP-dependent aminotransferases); BL0139 (Possible NADPH-flavin oxidoreductase); BL0594 (COG family: uncharacterized membrane protein (homolog of drosophila rh); BL0596 (Hypothetical protein); BL0896 (Hypothetical protein); BL1301 (Narrowly conserved hypothetical protein); BL1303 (Hypothetical transmembrane protein possibly involved in transport); BL1516 (COG family: NhaP-type Na+/H+ and K+/H+ antiporters); mesJ (Possible cytidine and deoxycytidylate deaminase); BL1555 (Hypothetical protein in the 5-formyltetrahydrofolate cyclo-ligase fami); BL1556 (Possible acetytransferase); BL1557 (Hypothetical protein); BL1652 (AraJ-like protein probably involved in transport of arabinose polymers)
Nitroreductase-like, and Cytidine deaminase-like: BL0046 (Narrowly conserved hypothetical protein); BL0048 (COG family: PLP-dependent aminotransferases); BL0139 (Possible NADPH-flavin oxidoreductase); BL1516 (COG family: NhaP-type Na+/H+ and K+/H+ antiporters); mesJ (Possible cytidine and deoxycytidylate deaminase)
Mixed, incl. Acetyltransferase (GNAT) domain, and NagB/RpiA transferase-like: BL0594 (COG family: uncharacterized membrane protein (homolog of drosophila rh); BL0596 (Hypothetical protein); BL1555 (Hypothetical protein in the 5-formyltetrahydrofolate cyclo-ligase fami); BL1556 (Possible acetytransferase); BL1557 (Hypothetical protein)
Mixed, incl. Potassium ion transport, and Fluoride transmembrane transport: kup (Possible low-affinity potassium uptake system); crcB1 (Hypothetical transmembrane protein with unknown function); BL0548 (COG family: chloride channel protein EriC); BL1040 (Hypothetical protein); BL1041 (ATP binding protein of ABC transporter); BL1041a (COG family: predicted transcriptional regulators); BL1042 (Possible hydrolyase with Pf00702 domain); recN (DNA repair protein RecN); BL1045 (Hypothetical protein possibly involved in monovalent cation transport); BL1046 (Hypothetical protein possibly involved in monovalent cation transport); BL1047 (Hypothetical protein); crcB2 (Protein with similarity to CrcB); crcB3 (Protein with similarity to CrcB); BL1093 (Hypothetical protein)
Potassium ion transport, and AAA domain: BL1042 (Possible hydrolyase with Pf00702 domain); recN (DNA repair protein RecN); BL1045 (Hypothetical protein possibly involved in monovalent cation transport); BL1046 (Hypothetical protein possibly involved in monovalent cation transport); BL1047 (Hypothetical protein)
Fluoride transmembrane transport, and TrkA-C domain: crcB1 (Hypothetical transmembrane protein with unknown function); BL0548 (COG family: chloride channel protein EriC); crcB2 (Protein with similarity to CrcB); crcB3 (Protein with similarity to CrcB); BL1093 (Hypothetical protein)
Mixed, incl. AMP-binding enzyme, and Ion channel: fadD1 (Probable long-chain-fatty acid CoA ligase); BL0744 (COG family: predicted phosphatases); BL0745 (Hypothetical protein); BL0836 (Hypothetical protein); fadD2 (long-chain-fatty-acid-CoA ligase); fadD3 (Possible long-chain-fatty acid CoA ligase); def (Polypeptide deformylase); BL1745 (Hypothetical protein); BL1746 (Hypothetical protein); mscL (Large-conductance mechanosensitive channel); fadD4 (Probable long-chain-fatty-acid--CoA ligase)
AMP-binding enzyme: fadD1 (Probable long-chain-fatty acid CoA ligase); fadD2 (long-chain-fatty-acid-CoA ligase); fadD3 (Possible long-chain-fatty acid CoA ligase); def (Polypeptide deformylase); fadD4 (Probable long-chain-fatty-acid--CoA ligase)
Mostly uncharacterized, incl. Protein of unknown function (DUF3533), and Helix-turn-helix XRE-family like proteins: BL0028 (Probable DEAD box-like helicase); BL0042 (Narrowly conserved hypothetical protein in upf 0044); BL0044 (Narrowly conserved hypothetical protein); pip (Hypothetical protein with similarity to pip phage infection protein of); BL0138 (Hypothetical protein with similarity to pip phage infection protein of); BL0165 (COG family: Na+/melibiose symporter and related transporters); BL0250 (Hypothetical protein); BL0333 (Hypothetical protein with helix turn helix motif); BL0336 (Hypothetical protein); BL0337 (COG family: transcriptional regulator); ansB (Aspartase); BL0339 (Hypothetical protein in upf0003); BL0367 (Hypothetical protein with helix turn helix motif); BL0427 (COG family: predicted unusual protein kinase); BL0428 (Hypothetical protein); BL0429 (Possible cobyric acid synthase CobQ); BL0430 (Narrowly conserved hypothetical protein with Mur ligase domain); BL0432 (Hypothetical protein in upf0013); BL0445 (Hypothetical protein); BL0446 (Hypothetical membrane protein with similarity to phage infection prote); BL0447 (Hypothetical membrane protein with similarity to phage infection prote); BL0448 (COG family: transcriptional regulator); BL0501 (COG family: transcriptional regulator); BL0523 (Possible xylosidase or glucosidase); BL0787 (Narrowly conserved hypothetical protein); BL0814 (Hypothetical protein); BL0839 (Hypothetical protein); BL0840 (Hypothetical protein); BL0899 (Hypothetical protein); BL0900 (Hypothetical protein); BL0901 (Probable ATP binding protein of ABC transporter); BL0902 (COG family: sensory transduction histidine kinases); BL0903 (COG family: response regulators consisting of a CheY-like receiver dom); BL0913 (Hypothetical protein with possible helix turn helix motif); BL0914 (Narrowly conserved hypothetical protein); BL0916 (Hypothetical protein); BL0917 (Hypothetical protein with possible helix turn helix motif); BL0918 (Hypothetical protein with probable serine/threonine-protein kinase dom); pap (Proline iminopeptidase); BL0929 (COG family: sensory transduction histidine kinases); BL0930 (COG family: response regulators consisting of a CheY-like receiver dom); BL0980 (Hypothetical protein); BL0981 (Hypothetical protein with helix turn helix motif); BL1053 (Hypothetical protein in metal-dependent hydrolase family); BL1142 (L-asparaginase precursor); BL1172 (Hypothetical protein with similarity to HipA); BL1173 (Hypothetical protein with similarity to HipA); BL1269 (COG family: transcriptional regulator); BL1270 (Hypothetical transmembrane protein possibly involved in uptake or effl); BL1271 (COG family: transcriptional regulator); BL1351 (Hypothetical protein); BL1398 (Hypothetical protein with possible helix turn helix motif); BL1399 (Hypothetical protein); BL1443 (Hypothetical protein); BL1444 (Widely conserved hypothetical transmembrane protein with duf6); BL1445 (Narrowly conserved hypothetical protein); BL1476 (COG family: uncharacterized protein related to capsule biosynthesis en); BL1539 (Hypothetical protein with gram positive cell wall anchoring domain)
